Organism: Parendozoicomonas haliclonae. Proteins placed by automatic annotation (unreviewed entries).

Member: apolipoprotein N-acyltransferase (EC 2.3.1.269). Genes: lnt (EHSB41UT_03336, A0A1X7AMP2)
  N-terminal S-1,2-diacyl-sn-glyceryl-L-cysteinyl-[lipoprotein] + a glycerophospholipid = N-acyl-S-1,2-diacyl-sn-glyceryl-L-cysteinyl-[lipoprotein] + a 2-acyl-sn-glycero-3-phospholipid + H(+) [RHEA:48228]

Pathway: lipoprotein biosynthesis (N-acyl transfer) (protein modification) in Parendozoicomonas haliclonae.
